Methane metabolism - Candidatus Megaera endosymbiont of Mesostigma viride
KEGG pathway menm00680
Organism: Candidatus Megaera endosymbiont of Mesostigma viride (Prokaryotes > Bacteria > Alphaproteobacteria > Megaera)
Projected from a reference pathway through KEGG orthologs, so not all of it need apply to this organism.
Class: Metabolism > Energy metabolism

Methane is metabolized principally by methanotrophs and methanogens in the global carbon cycle. Methanotrophs consume methane as the only source of carbon, while methanogens produce methane as a metabolic byproduct. Methylotrophs, which are microorganisms that can obtain energy for growth by oxidizing one-carbon compounds, such as methanol and methane, are situated between methanotrophs and methanogens. Methanogens can obtain energy for growth by converting a limited number of substrates to methane under anaerobic conditions. Three types of methanogenic pathways are known: CO2 to methane, methanol to methane, and acetate to methane. Methanogens use 2-mercaptoethanesulfonate (CoM; coenzyme M) as the terminal methyl carrier in methanogenesis and have four enzymes for CoM biosynthesis. Coenzyme B-Coenzyme M heterodisulfide reductase (Hdr), requiring for the final reaction steps of methanogenic pathway, is divided into two types: cytoplasmic HdrABC in most methanogens and membrane-bound HdrED in Methanosarcina species. In methanotrophs and methyltrophs methane is oxidized to form formaldehyde, which is at the diverging point for further oxidation to CO2 for energy source and assimilation for biosynthesis. There are three pathways that convert formaldehyde to C2 or C3 compounds: serine pathway, ribulose monophosphate pathway, and xylulose monophosphate pathway. The first two pathways are found in prokaryotes and the third is found in yeast. As a special case of methylotrophs, various amines can be used as carbon sources in trimethylamine metabolism.

## Reactions
  Glycine => L-Serine. 5,10-Methylenetetrahydrofolate + Glycine + H2O <=> Tetrahydrofolate + L-Serine (R00945, EC 2.1.2.1). Catalysed by glycine hydroxymethyltransferase: LF888_02460.
  Oxaloacetate => (S)-Malate. (S)-Malate + NAD+ <=> Oxaloacetate + NADH + H+ (R00342, EC 1.1.1.37). Catalysed by malate dehydrogenase: mdh (LF888_04305).
  (2R)-3-Sulfolactate => 3-Sulfopyruvate. (2R)-3-Sulfolactate + NAD+ <=> 3-Sulfopyruvate + NADH + H+ (R07136, EC 1.1.1.37). Catalysed by malate dehydrogenase: mdh.
  L-Serine => 5,10-Methylenetetrahydromethanopterin. L-Serine + 5,6,7,8-Tetrahydromethanopterin <=> 5,10-Methylenetetrahydromethanopterin + Glycine + H2O (R09099, EC 2.1.2.1). Catalysed by glycine hydroxymethyltransferase: LF888_02460.
